L-arginine degradation via ADI pathway in Rhodococcus maanshanensis

Class: Amino-acid degradation. Proteins placed by automatic annotation (unreviewed entries).

Sub-pathway: carbamoyl phosphate from L-arginine
Step 1 of 2: arginine deiminase (EC 3.5.3.6). Genes: arcA (SAMN05444583_13622, A0A1H7Y2G5)
  L-arginine + H2O = L-citrulline + NH4(+) [RHEA:19597]
